Polyamine metabolism > polyamine degradation
Coffea canephora, MapMan bin assignment (PLAZA 5.0)

Identifier: 8.5
Parent bin: Polyamine metabolism
Child terms with annotated genes: Polyamine metabolism > polyamine degradation > copper-containing amine oxidase (CuAO) (5); Polyamine metabolism > polyamine degradation > FAD-dependent polyamine oxidase activities (4)

Polyamine metabolism > polyamine degradation > copper-containing amine oxidase (CuAO) (5):
Cc03_g03650 Cc03_g03660 Cc08_g13170 Cc08_g13160 Cc03_g03670

Polyamine metabolism > polyamine degradation > FAD-dependent polyamine oxidase activities (4):
- Cc06_g11400
- Cc07_g12690
- Cc05_g00340
- Cc00_g03310
